Organism: Streptomyces qinzhouensis. Proteins placed by automatic annotation (unreviewed entries).

Sub-pathway: UDP from UMP (UMPK route)
Step 1 of 1: UMP kinase (EC 2.7.4.22). Genes: pyrH (FQU76_25130, A0A5B8JD18)
  UMP + ATP = UDP + ADP [RHEA:24400]

Sub-pathway: CTP from UDP
Step 2 of 2: CTP synthase (glutamine hydrolyzing) (EC 6.3.4.2). Genes: pyrG (FQU76_05565, A0A5B8JLL2)
  UTP + L-glutamine + ATP + H2O = CTP + L-glutamate + ADP + phosphate + 2 H(+) [RHEA:26426]
  UTP + NH4(+) + ATP = CTP + ADP + phosphate + 2 H(+) [RHEA:16597]
  L-glutamine + H2O = L-glutamate + NH4(+) [RHEA:15889]

Pathway: CTP biosynthesis via de novo pathway (pyrimidine metabolism) in Streptomyces qinzhouensis.
